Organism: Vigna radiata

Inferred computationally, by protein orthology, from the curated rice pathway; names of forms and residue numbers follow that pathway's proteins.

Steps (the source gives no order):

1. isochorismate synthase, plastid
CRSM → isochorismate
Takes place in: plastid stroma
Catalysed by: Homologues of isochorismate synthase 1 (LOC_OS09G19734.1), isochorismate synthase activity (EC 5.4.4.2)
Where:
  CRSM = chorismic acid
  isochorismate = isochorismic acid
  Homologues of isochorismate synthase 1 (LOC_OS09G19734.1) = any of LOC106759532, LOC106765374, LOC106768025

2. 4-(2'-carboxyphenyl)-4-oxobutyryl-CoA->coenzyme A+1,4-dihydroxy-2-naphthoate
4-(2'-carboxyphenyl)-4-oxobutyryl-CoA [cytoplasm] → CoA-SH [plastid stroma] + 1,4-dihydroxy-2-naphthoate [plastid stroma]
Catalysed by: LOC106780774 [plastid stroma]
Where:
  CoA-SH = coenzyme A(4-)
  1,4-dihydroxy-2-naphthoate = 1,4-dihydroxy-2-naphthoic acid

Genes (4): LOC106759532, LOC106765374, LOC106768025, LOC106780774

These steps make up the pathway: Phylloquinone biosynthesis
Plant Reactome R-VRA-1119498; GO: phylloquinone biosynthetic process (GO:0042372)

Parent pathway: Cofactor biosyntheses